Regulon: LOC104822349 targets
Species: Tarenaya hassleriana
Database: PlantRegMap
Product: transcription factor MYB114-like
Method: promoter scan with the factor's binding motif, no further support

Genes with the motif in their promoter (79):
LOC104813512, LOC104822168, LOC104800788, LOC104821583, LOC104814357, LOC104818569, LOC104815863, LOC104805213, LOC104799630, LOC104825648, LOC104820651, LOC104815367, LOC104800311, LOC104811452, LOC104803172, LOC104813509, LOC104826601, LOC104824715, LOC104801705, LOC104799067, LOC104803321, LOC104807433, LOC104821235, LOC104827055, LOC104815418,
LOC104807435, LOC104811325, LOC104826589, LOC104821881, LOC104820732, LOC104817875, LOC104801000, LOC104812744, LOC104802683, LOC104815417, LOC104823102, LOC104800826, LOC104811060, LOC104818158, LOC104815379, LOC104801531, LOC104803621, LOC104816038, LOC104804479, LOC104810257, TRNAP-AGG, LOC104824180, LOC104824183, LOC104825308, LOC104805761,
LOC104826633, LOC104820728, LOC104820685, LOC104813895, LOC104821572, LOC104823297, LOC104800906, LOC104801022, LOC104815866, LOC104826447, LOC104805811, LOC104799975, LOC104819549, LOC104817259, LOC104812444, LOC104799317, LOC104810138, LOC104803417, LOC104823166, LOC104799057, LOC104806859, LOC104819552, LOC104799728, LOC104827345, LOC104802308,
LOC104824259, LOC104801955, LOC104817348, LOC104821764
